Glycosylglycerides biosynthesis in Setaria italica

Organism: Setaria italica. PlantSEED functional roles with their genes and reactions; genes were assigned by protein similarity to curated Arabidopsis enzymes.

UDP-sulfoquinovose synthase (EC 3.13.1.1)
  genes: Si021937m
  H2O + UDP-6-sulfoquinovose => UDP-glucose + Sulfite
Omega-6 fatty acid desaturase (EC 1.14.19.-)
  genes: Si013982m, Si008635m, Si017485m
  O2 + Donor-H2 + Oleoyl-groups <=> 2 H2O + Acceptor + Linoleoyl-groups
  1-(9Z-octadecenoyl)-2-(7Z,10Z-hexadecadienoyl)-3-O-beta-D-galactosyl-sn-glycerol <=> 2 H+ + 1-(9Z,12Z-octadecadienoyl)-2-(7Z,10Z-hexadecadienoyl)-3-O-beta-D-galactosyl-sn-glycerol
  1-(9Z,12Z,15Z-octadecatrienoyl)-2-(7Z-hexadecenoyl)-3-O-beta-D-galactosyl-sn-glycerol <=> 2 H+ + 1-(9Z,12Z,15Z-octadecatrienoyl)-2-(7Z,10Z-hexadecadienoyl)-3-O-beta-D-galactosyl-sn-glycerol
  1-(9Z-octadecenoyl)-2-(7Z,10Z,13Z-hexadecatrienoyl)-3-O-beta-D-galactosyl-sn-glycerol <=> 2 H+ + 1-(9Z,12Z-octadecadienoyl)-2-(7Z,10Z,13Z-hexadecatrienoyl)-3-O-beta-D-galactosyl-sn-glycerol
  1-18:1-2-16:0-digalactosyldiacylglycerol <=> 2 H+ + 1-18:2-2-16:0-digalactosyldiacylglycerol
  1-(9Z-octadecenoyl)-2-(7Z-hexadecenoyl)-3-O-beta-D-galactosyl-sn-glycerol, <=> 2 H+ + 1-(9Z,12Z-octadecadienoyl)-2-(7Z-hexadecenoyl)-3-O-beta-D-galactosyl-sn-glycerol
  1-(9Z-octadecenoyl)-2-(7Z-hexadecenoyl)-3-O-beta-D-galactosyl-sn-glycerol, <=> 2 H+ + 1-(9Z-octadecenoyl)-2-(7Z,10Z-hexadecadienoyl)-3-O-beta-D-galactosyl-sn-glycerol
  1-(9Z-octadecenoyl)-2-(3E-hexadecenoyl)-sn-glycero-3-phospho-(1'-sn-glycerol) <=> 2 H+ + 1-(9Z,12Z-octadecadienoyl)-2-(3E-hexadecenoyl)-sn-glycero-3-phospho-(1'-sn-glycerol)
  1-(9Z,12Z-octadecadienoyl)-2-(7Z-hexadecenoyl)-3-O-beta-D-galactosyl-sn-glycerol <=> 2 H+ + 1-(9Z,12Z-octadecadienoyl)-2-(7Z,10Z-hexadecadienoyl)-3-O-beta-D-galactosyl-sn-glycerol
  1-(9Z-octadecenoyl)-2-hexadecanoyl-3-O-beta-D-galactosyl-sn-glycerol <=> 2 H+ + 1-(9Z,12Z-octadecadienoyl)-2-hexadecanoyl-3-O-beta-D-galactosyl-sn-glycerol
  1-18:1-2-16:0-phosphatidylglycerol <=> 2 H+ + 1-(9Z,12Z-octadecadienoyl)-2-hexadecanoyl-sn-glycero-3-phospho-(1'-sn-glycerol)
Omega-3 fatty acid desaturase (EC 1.14.19.-)
  genes: Si035778m, Si011848m, Si026445m
  1,2-(9Z,12Z-octadecadienoyl)-3-O-beta-D-galactosyl-sn-glycerol <=> 2 H+ + 1-(9Z,12Z-octadecadienoyl)-2-(9Z,12Z,15Z-octadecatrienoyl)-3-O-beta-D-galactosyl-sn-glycerol
  1-16:0-2-18:2-digalactosyldiacylglycerol <=> 2 H+ + 1-16:0-2-18:3-digalactosyldiacylglycerol
  1-(9Z,12Z-octadecadienoyl)-2-hexadecanoyl-3-O-beta-D-galactosyl-sn-glycerol <=> 2 H+ + 1-(9Z,12Z,15Z-octadecatrienoyl)-2-hexadecanoyl-3-O-beta-D-galactosyl-sn-glycerol
  1-(9Z,12Z-octadecadienoyl)-2-(7Z,10Z-hexadecadienoyl)-3-O-beta-D-galactosyl-sn-glycerol <=> 2 H+ + 1-(9Z,12Z,15Z-octadecatrienoyl)-2-(7Z,10Z-hexadecadienoyl)-3-O-beta-D-galactosyl-sn-glycerol
  1-(9Z,12Z-octadecadienoyl)-2-(9Z,12Z,15Z-octadecatrienoyl)-3-O-beta-D-galactosyl-sn-glycerol <=> 2 H+ + 1,2-(9Z,12Z,15Z-octadecatrienoyl)-3-O-beta-D-galactosyl-sn-glycerol
  1-18:2-2-16:0-digalactosyldiacylglycerol <=> 2 H+ + 1-18:3-2-16:0-digalactosyldiacylglycerol
  1-(9Z,12Z-octadecenoyl)-2-(9Z,12Z,15Z-octadecatrienoyl)-3-O-[alpha-D-galactosyl-(1->6)-O-beta-D-galactosyl]-sn-glycerol <=> 2 H+ + 1,2-(9Z,12Z,15Z-octadecatrienoyl)-3-O-[alpha-D-galactosyl-(1->6)-O-beta-D-galactosyl]-sn-glycerol
  1,2-(9Z,12Z-octadecadienoyl)-3-O-[alpha-D-galactosyl-(1->6)-O-beta-D-galactosyl]-sn-glycerol <=> 2 H+ + 1-18:3-2-18:2-digalactosyldiacylglycerol
  1-(9Z,12Z-octadecadienoyl)-2-(7Z-hexadecenoyl)-3-O-beta-D-galactosyl-sn-glycerol <=> 2 H+ + 1-(9Z,12Z,15Z-octadecatrienoyl)-2-(7Z-hexadecenoyl)-3-O-beta-D-galactosyl-sn-glycerol
  1,2-(9Z,12Z-octadecadienoyl)-3-O-[alpha-D-galactosyl-(1->6)-O-beta-D-galactosyl]-sn-glycerol <=> 2 H+ + 1-(9Z,12Z-octadecenoyl)-2-(9Z,12Z,15Z-octadecatrienoyl)-3-O-[alpha-D-galactosyl-(1->6)-O-beta-D-galactosyl]-sn-glycerol
  1-(9Z,12Z-octadecadienoyl)-2-(7Z,10Z-hexadecadienoyl)-3-O-beta-D-galactosyl-sn-glycerol <=> 2 H+ + 1-(9Z,12Z-octadecadienoyl)-2-(7Z,10Z,13Z-hexadecatrienoyl)-3-O-beta-D-galactosyl-sn-glycerol
  1-(9Z,12Z-octadecadienoyl)-2-hexadecanoyl-sn-glycero-3-phospho-(1'-sn-glycerol) <=> 2 H+ + 1-(9Z,12Z,15Z-octadecatrienoyl)-2-hexadecanoyl-sn-glycero-3-phospho-(1'-sn-glycerol)
  1-(9Z,12Z,15Z-octadecatrienoyl)-2-(7Z,10Z-hexadecadienoyl)-3-O-beta-D-galactosyl-sn-glycerol <=> 2 H+ + 1-(9Z,12Z,15Z-octadecatrienoyl)-2-(7Z,10Z,13Z-hexadecatrienoyl)-3-O-beta-D-galactosyl-sn-glycerol
  1-(9Z,12Z-octadecadienoyl)-2-(3E-hexadecenoyl)-sn-glycero-3-phospho-(1'-sn-glycerol) <=> 2 H+ + 1-(9Z,12Z,15Z-octadecatrienoyl)-2-(3E-hexadecenoyl)-sn-glycero-3-phospho-(1'-sn-glycerol)
  1,2-(9Z,12Z-octadecadienoyl)-3-O-beta-D-galactosyl-sn-glycerol <=> 2 H+ + 1-18:3-2-18:2-monogalactosyldiacylglycerol
  1-18:3-2-18:2-monogalactosyldiacylglycerol <=> 2 H+ + 1,2-(9Z,12Z,15Z-octadecatrienoyl)-3-O-beta-D-galactosyl-sn-glycerol
  1-(9Z-octadecenoyl)-2-(7Z,10Z-hexadecadienoyl)-3-O-beta-D-galactosyl-sn-glycerol <=> 2 H+ + 1-(9Z-octadecenoyl)-2-(7Z,10Z,13Z-hexadecatrienoyl)-3-O-beta-D-galactosyl-sn-glycerol
  1-18:3-2-18:2-digalactosyldiacylglycerol <=> 2 H+ + 1,2-(9Z,12Z,15Z-octadecatrienoyl)-3-O-[alpha-D-galactosyl-(1->6)-O-beta-D-galactosyl]-sn-glycerol
  1-(9Z,12Z-octadecadienoyl)-2-(7Z,10Z,13Z-hexadecatrienoyl)-3-O-beta-D-galactosyl-sn-glycerol <=> 2 H+ + 1-(9Z,12Z,15Z-octadecatrienoyl)-2-(7Z,10Z,13Z-hexadecatrienoyl)-3-O-beta-D-galactosyl-sn-glycerol
Digalactosyldiacylglycerol synthase (EC 2.4.1.241)
  genes: Si016355m, Si009418m, Si026022m, Si035467m, Si035558m
  1-(9Z,12Z-octadecadienoyl)-2-hexadecanoyl-3-O-beta-D-galactosyl-sn-glycerol + UDP-D-galactopyranose <=> UDP + H+ + 1-18:2-2-16:0-digalactosyldiacylglycerol
  1-(9Z-octadecenoyl)-2-hexadecanoyl-3-O-beta-D-galactosyl-sn-glycerol + UDP-D-galactopyranose <=> UDP + H+ + 1-18:1-2-16:0-digalactosyldiacylglycerol
  1-(9Z,12Z,15Z-octadecatrienoyl)-2-hexadecanoyl-3-O-beta-D-galactosyl-sn-glycerol + UDP-D-galactopyranose <=> UDP + H+ + 1-18:3-2-16:0-digalactosyldiacylglycerol
Monogalactosyldiacylglycerol synthase (EC 2.4.1.46)
  genes: Si016983m, Si015030m, Si029462m
  UDP-galactose + 1,2-Diacyl-sn-glycerol <=> UDP + H+ + D-Galactosyl-12-diacyl-glycerols
UDP-sulfoquinovose:DAG sulfoquinovosyltransferase (EC 2.4.1.-)
  genes: Si020690m, Si001496m, Si035897m
  UDP-6-sulfoquinovose + 1,2-Diacyl-sn-glycerol <=> UDP + H+ + SULFOQUINOVOSYLDIACYLGLYCEROL

Class: Lipids

MetaCyc pathways covered: galactolipid biosynthesis I; glycolipid desaturation; sulfoquinovosyl diacylglycerol biosynthesis